Phytohormone action > signalling peptides > NCRP (non-cysteine-rich-peptide) category > CEP-peptide activity
Setaria viridis, MapMan bin assignment (PLAZA 5.0)

Identifier: 11.10.1.3
Parent bin: Phytohormone action > signalling peptides > NCRP (non-cysteine-rich-peptide) category
Child terms with annotated genes: Phytohormone action > signalling peptides > NCRP (non-cysteine-rich-peptide) category > CEP-peptide activity > CEP-precursor polypeptide (9); Phytohormone action > signalling peptides > NCRP (non-cysteine-rich-peptide) category > CEP-peptide activity > CEP-peptide receptor (CEPR) (3)

Phytohormone action > signalling peptides > NCRP (non-cysteine-rich-peptide) category > CEP-peptide activity > CEP-precursor polypeptide (9):
LOC117844492, Sevir.2G243400, Sevir.2G243500, Sevir.4G287200, Sevir.6G189300, Sevir.9G381700, Sevir.9G381800, Sevir.9G381900, Sevir.9G382000

Phytohormone action > signalling peptides > NCRP (non-cysteine-rich-peptide) category > CEP-peptide activity > CEP-peptide receptor (CEPR) (3):
LOC117833597, LOC117850052, LOC117856553
